CDP-diacylglycerol biosynthesis in Clostridium fessum

Class: Phospholipid metabolism. Proteins placed by automatic annotation (unreviewed entries).

Sub-pathway: CDP-diacylglycerol from sn-glycerol 3-phosphate
Step 3 of 3: phosphatidate cytidylyltransferase (EC 2.7.7.41). Genes: C7U56_00730 (A0A2T3FTB4)
  a 1,2-diacyl-sn-glycero-3-phosphate + CTP + H(+) = a CDP-1,2-diacyl-sn-glycerol + diphosphate [RHEA:16229]
